AGORA2 Roseburia hominis ERR1022292: Alanine and aspartate metabolism
Organism: Roseburia hominis ERR1022292
9 reactions and 22 genes.

reaction | equation | compartment | EC | gene rule | PMID
Alanine glyoxylate aminotransferase (irreversible) | L-alanine + glyoxylate → Glycine + Pyruvate | cytosol | 2.6.1.44 | unknown gene and ERR1022292.contigs.RAST.CDS.5260 | -
Alanine Racemase | L-alanine ⇌ D-alanine | cytosol | 5.1.1.1 | ERR1022292.contigs.RAST.CDS.3834 or ERR1022292.contigs.RAST.CDS.1048 | -
D-alanine--D-alanine ligase (EC 6.3.2.4) | 2 D-alanine + ATP → ADP + D-Alanyl-D-alanine + proton + hydrogenphosphate | cytosol | 6.3.2.4 | - | -
Argininosuccinate Lyase | N(omega)-(L-Arginino)succinate ⇌ L-arginine + Fumarate | cytosol | 4.3.2.1 | ERR1022292.contigs.RAST.CDS.5042 or ERR1022292.contigs.RAST.CDS.3944 | -
Argininosuccinate Synthase | L-aspartate + ATP + L-citrulline → AMP + N(omega)-(L-Arginino)succinate + proton + Diphosphate | cytosol | 6.3.4.5 | ERR1022292.contigs.RAST.CDS.3945 or ERR1022292.contigs.RAST.CDS.4121 | -
Asparagine Synthase (Glutamine-Hydrolysing) | L-aspartate + ATP + L-glutamine + Water → AMP + L-asparagine + L-glutamate + proton + Diphosphate | cytosol | 6.3.5.4 | ERR1022292.contigs.RAST.CDS.1188 or ERR1022292.contigs.RAST.CDS.3640 or ERR1022292.contigs.RAST.CDS.2847 | -
L-Asparagine Amidohydrolase / Cyanoamino Acid Metabolism / Nitrogen Metabolism Ec:3.5.1.1 Ec:3.5.1.38 | L-asparagine + Water → L-aspartate + Ammonium | cytosol | 3.5.1.38 | ERR1022292.contigs.RAST.CDS.915 | -
asparagine synthetase | L-aspartate + ATP + Ammonium → AMP + L-asparagine + proton + Diphosphate | cytosol | 6.3.1.1 | ERR1022292.contigs.RAST.CDS.3082 or ERR1022292.contigs.RAST.CDS.658 | -
Aspartate Transaminase | 2-Oxoglutarate + L-aspartate ⇌ L-glutamate + Oxaloacetate | cytosol | 2.6.1.1 | ERR1022292.contigs.RAST.CDS.2823 or ERR1022292.contigs.RAST.CDS.5417 or ERR1022292.contigs.RAST.CDS.5484 or ERR1022292.contigs.RAST.CDS.3136 or ERR1022292.contigs.RAST.CDS.293 or ERR1022292.contigs.RAST.CDS.2997 or ERR1022292.contigs.RAST.CDS.1675 or ERR1022292.contigs.RAST.CDS.1109 or ERR1022292.contigs.RAST.CDS.1464 | -

Genes: ERR1022292.contigs.RAST.CDS.5260, ERR1022292.contigs.RAST.CDS.3834, ERR1022292.contigs.RAST.CDS.1048, ERR1022292.contigs.RAST.CDS.5042, ERR1022292.contigs.RAST.CDS.3944, ERR1022292.contigs.RAST.CDS.3945, ERR1022292.contigs.RAST.CDS.4121, ERR1022292.contigs.RAST.CDS.1188, ERR1022292.contigs.RAST.CDS.3640, ERR1022292.contigs.RAST.CDS.2847, ERR1022292.contigs.RAST.CDS.3082, ERR1022292.contigs.RAST.CDS.658, ERR1022292.contigs.RAST.CDS.2823, ERR1022292.contigs.RAST.CDS.5417, ERR1022292.contigs.RAST.CDS.5484, ERR1022292.contigs.RAST.CDS.3136, ERR1022292.contigs.RAST.CDS.293, ERR1022292.contigs.RAST.CDS.2997, ERR1022292.contigs.RAST.CDS.1675, ERR1022292.contigs.RAST.CDS.1109, ERR1022292.contigs.RAST.CDS.1464, ERR1022292.contigs.RAST.CDS.915